Isoprenoid biosynthesis in Kosmotoga olearia TBF 19.5.1

Genome GCF_000023325.1 (Thermotogota); 9 of 18 orthologous groups present.

- GpsA, Glycerol-3-phosphate dehydrogenase (COG0240; EC 1.1.1.94): KOLE_RS00015 (WP_012744519.1, 324 aa), KOLE_RS04665 (WP_015868295.1, 361 aa)
- GldA, Glycerol dehydrogenase (COG0371; EC 1.1.1.6): KOLE_RS02570 (WP_012745012.1, 364 aa)
- Dxr, 1-deoxy-D-xylulose 5-phosphate reductoisomerase (COG0743; EC 1.1.1.267): KOLE_RS04590 (WP_015868280.1, 377 aa)
- IspA, Geranylgeranyl pyrophosphate synthase (COG0142; EC 2.5.1.10): KOLE_RS07245 (WP_015868780.1, 285 aa)
- IspD, 2-C-methyl-D-erythritol 4-phosphate cytidylyltransferase (COG1211; EC 2.7.7.60): KOLE_RS09030 (WP_015869114.1, 235 aa)
- IspE, 4-diphosphocytidyl-2-C-methyl-D-erythritol 2-phosphate synthase (COG1947; EC 2.7.1.148): KOLE_RS08010 (WP_015868924.1, 290 aa)
- IspF, 2-C-methyl-D-erythritol 2,4-cyclodiphosphate synthase (COG0245; EC 4.6.1.12): KOLE_RS09435 (WP_015869191.1, 156 aa)
- IspG, 4-hydroxy-3-methylbut-2-enyl diphosphate synthase IspG/GcpE (COG0821; EC 1.17.7.1;EC 1.17.7.3): KOLE_RS04600 (WP_015868282.1, 347 aa)
- IspH, 4-Hydroxy-3-methylbut-2-enyl diphosphate reductase IspH (COG0761; EC 1.17.7.4): KOLE_RS11715 (WP_012744725.1, 298 aa)
Not found in this genome: GlpA (COG0578), DAK1 (COG2376), PksG (COG3425), HMG1 (COG1257), ERG12 (COG1577), ERG8 (COG3890), MVD1 (COG3407), Idi (COG1443), LldD (COG1304)
